Organism: Homo sapiens

Predicted complexes listed under this subunit:
1. [this subunit], AHNAK2 [hu.MAP3]

Subunit: ANXA4